A KEGG organism pathway
Organism: Cenarchaeum symbiosum (Prokaryotes > Archaea > Nitrososphaerota > Cenarchaeum)
Derived from the reference map by orthology, which does not show that the pathway is active here.

[Reactions]
trans-Cinnamate => cis-3-(3-Carboxyethenyl)-3,5-cyclohexadiene-1,2-diol. trans-Cinnamate + Oxygen + NADH + H+ <=> cis-3-(3-Carboxyethenyl)-3,5-cyclohexadiene-1,2-diol + NAD+ (R06783, EC 1.14.12.19). Catalysed by 3-phenylpropionate/trans-cinnamate dioxygenase ferredoxin component: CENSYa_1351.
Phenylpropanoate => cis-3-(Carboxy-ethyl)-3,5-cyclo-hexadiene-1,2-diol. Phenylpropanoate + Oxygen + NADH + H+ <=> cis-3-(Carboxy-ethyl)-3,5-cyclo-hexadiene-1,2-diol + NAD+ (R06782, EC 1.14.12.19). Catalysed by 3-phenylpropionate/trans-cinnamate dioxygenase ferredoxin component: CENSYa_1351.
Phenylpyruvate <=> L-Phenylalanine. L-Phenylalanine + 2-Oxoglutarate <=> Phenylpyruvate + L-Glutamate (R00694, EC 2.6.1.1, 2.6.1.9). Catalysed by aspartate aminotransferase: CENSYa_0213; histidinol-phosphate aminotransferase: CENSYa_2037.

This pathway is Phenylalanine metabolism - Cenarchaeum symbiosum.
KEGG pathway csy00360
Class: Metabolism > Amino acid metabolism
